Organism: Desulforapulum autotrophicum HRM2, genome GCF_000020365.1 (Thermodesulfobacteriota); 18 of 23 orthologous groups of one pathway present.

- AroG1, 3-deoxy-D-arabino-heptulosonate 7-phosphate (DAHP) synthase (COG0722; EC 2.5.1.54): HRM2_RS02950 (WP_012662970.1, 350 aa)
- AroG2, 3-deoxy-D-arabino-heptulosonate 7-phosphate (DAHP) synthase (COG3200; EC 2.5.1.54): HRM2_RS04715 (WP_015902859.1, 448 aa)
- AroB, 3-dehydroquinate synthetase (COG0337; EC 4.2.3.4): HRM2_RS02955 (WP_012662971.1, 343 aa), HRM2_RS07270 (WP_015903352.1, 414 aa)
- AroQ, 3-dehydroquinate dehydratase (COG0757; EC 4.2.1.10): HRM2_RS13385 (WP_015904558.1, 151 aa)
- AroE, Shikimate 5-dehydrogenase (COG0169; EC 1.1.1.25): HRM2_RS11145 (WP_015904116.1, 271 aa), HRM2_RS25375 (WP_049770461.1, 275 aa)
- AroK, Shikimate kinase (COG0703; EC 2.7.1.71): HRM2_RS02375 (WP_148214545.1, 171 aa), HRM2_RS11155 (WP_015904118.1, 173 aa)
- AroA, 5-enolpyruvylshikimate-3-phosphate synthase (COG0128; EC 2.5.1.19): HRM2_RS11150 (WP_015904117.1, 439 aa)
- AroC, Chorismate synthase (COG0082; EC 4.2.3.5): HRM2_RS00780 (WP_012662533.1, 78 aa), HRM2_RS11160 (WP_015904119.1, 372 aa), HRM2_RS21455 (WP_015906139.1, 362 aa)
- PheA, Chorismate mutase (COG1605; EC 5.4.99.5): HRM2_RS03710 (WP_012663117.1, 377 aa), HRM2_RS11140 (WP_015904115.1, 371 aa)
- PheA2, Prephenate dehydratase (COG0077; EC 4.2.1.51): HRM2_RS11140 (WP_015904115.1, 371 aa)
- TyrA, Prephenate dehydrogenase (COG0287; EC 1.3.1.12): HRM2_RS03710 (WP_012663117.1, 377 aa)
- TrpE, Anthranilate/para-aminobenzoate synthases component I (COG0147): HRM2_RS03965 (WP_012663162.1, 767 aa), HRM2_RS08820 (WP_015903661.1, 497 aa)
- PabA, Anthranilate/para-aminobenzoate synthase component II (glutamine amidotransferase) (COG0512): HRM2_RS03970 (WP_041273630.1, 210 aa), HRM2_RS08815 (WP_015903660.1, 189 aa)
- TrpD, Anthranilate phosphoribosyltransferase glycosyltransferase domain (COG0547; EC 2.4.2.18): HRM2_RS07950 (WP_015903496.1, 369 aa), HRM2_RS08810 (WP_015903659.1, 339 aa)
- TrpF, Phosphoribosylanthranilate isomerase (COG0135; EC 5.3.1.24): HRM2_RS25970 (WP_015903658.1, 484 aa)
- TrpC, Indole-3-glycerol phosphate synthase (COG0134; EC 4.1.1.48): HRM2_RS25970 (WP_015903658.1, 484 aa)
- TrpA, Tryptophan synthase alpha chain (COG0159; EC 4.2.1.20): HRM2_RS16500 (WP_015905180.1, 253 aa)
- TrpB, Tryptophan synthase beta chain (COG0133; EC 4.2.1.20): HRM2_RS01660 (WP_202944678.1, 90 aa), HRM2_RS16505 (WP_015905181.1, 408 aa)
Not found in this genome: AroGA (COG2876), AroD (COG0710), AroK2 (COG1685), AroH (COG4401), TrpB2 (COG1350)

Pathway or system: Aromatic amino acid biosynthesis.
